Organism: Gomphillus americanus. Proteins placed by automatic annotation (unreviewed entries).

Other members. Genes: GOMPHAMPRED_000870 (A0A8H3F557)

Pathway: ergot alkaloid biosynthesis (alkaloid biosynthesis) in Gomphillus americanus.
